Glyoxylate and dicarboxylate metabolism in Pseudooceanicola atlanticus 22II s11g
Subsystem of EMBL GEMs Pseudooceanicola atlanticus 22II s11g, a genome-scale metabolic model of Pseudooceanicola atlanticus 22II s11g. It holds 3 reactions and 7 genes.
The model file names no subsystems; reactions are grouped by the subsystem or pathway that their identifiers have in BiGG, VMH, KEGG or MetaCyc, so a group may be only a fragment of its pathway.

- Glycolate + O2 → Glyoxylate + Hydrogen peroxide in the cytosol. Glycolate oxidase (EC 1.1.3.15), encoded by WP_043751359.1 or (HF937_RS07905 [WP_043747260_1] and HF937_RS07910 [WP_043747261_1] and glcF [WP_043747263_1]).
- Glyoxylate + H2O + NAD+ → 2 H+ + NADH + Oxalate in the cytosol. Glyoxylate oxidase, encoded by HF937_RS07115 [WP_043747028_1] or HF937_RS00480 [WP_043751376_1].
- Glycine + H2O + O2 → Glyoxylate + Hydrogen peroxide + Ammonium in the cytosol. Glycine oxidase (EC 1.4.3.19, 1.4.3.3), encoded by HF937_RS07865 [WP_043747253_1].

Genes: HF937_RS07115, HF937_RS00480, WP_043751359.1, HF937_RS07905, HF937_RS07910, glcF, HF937_RS07865